Organism: Zea mays
Source: MapMan bin assignment (PLAZA 5.0)

Genes assigned to this bin (3):
- LOC100277921 (uncharacterized LOC100277921)
- LOC100501328 (uncharacterized LOC100501328)
- Zm00001eb139240

MapMan bin: Cell cycle organisation > mitosis and meiosis > chromatin condensation > condensin II complex > component CAP-H2
Identifier: 13.3.1.3.3
Parent bin: Cell cycle organisation > mitosis and meiosis > chromatin condensation > condensin II complex
